23S rRNA modification in Dialister massiliensis Marseille-P5638

Genome GCF_900343095.1 (Negativicutes); 6 of 12 orthologous groups present.

- RlmH, 23S rRNA pseudoU1915 N3-methylase RlmH (COG1576; EC 2.1.1.177): DHT67_RS00945 (WP_108849682.1, 159 aa)
  pseudouridine(1915) in 23S rRNA + S-adenosyl-L-methionine = N(3)-methylpseudouridine(1915) in 23S rRNA + S-adenosyl-L-homocysteine + H(+)
- RlmK, 23S rRNA G2069 N7-methylase RlmK or C1962 C5-methylase RlmI (COG1092; EC 2.1.1.264): DHT67_RS04390 (WP_108850039.1, 406 aa)
  guanosine(2069) in 23S rRNA + S-adenosyl-L-methionine = N(2)-methylguanosine(2069) in 23S rRNA + S-adenosyl-L-homocysteine + H(+)
- RlmN, 23S rRNA A2503 and tRNA A37 adenine C2-methylase RlmN (COG0820; EC 2.1.1.192): DHT67_RS01570 (WP_022382252.1, 343 aa)
  (1) adenosine(2503) in 23S rRNA + 2 reduced [2Fe-2S]-[ferredoxin] + 2 S-adenosyl-L-methionine = 2-methyladenosine(2503) in 23S rRNA + 5'-deoxyadenosine + L-methionine + 2 oxidized [2Fe-2S]-[ferredoxin] + S-adenosyl-L-homocysteine. (2) adenosine(37) in tRNA + 2 reduced [2Fe-2S]-[ferredoxin] + 2 S-adenosyl-L-methionine = 2-methyladenosine(37) in tRNA + 5'-deoxyadenosine + L-methionine + 2 oxidized [2Fe-2S]-[ferredoxin] + S-adenosyl-L-homocysteine
- RlhA, 23S rRNA C2501 and tRNA U34 5'-hydroxylation protein RlhA/YrrN/YrrO (COG0826): DHT67_RS01355 (WP_108849722.1, 810 aa), DHT67_RS05185 (WP_108850129.1, 408 aa)
- RluA, 23S rRNA- or tRNA-specific pseudouridine synthase RluA (COG0564; EC 5.4.99.28;EC 5.4.99.29): DHT67_RS03500 (WP_108849952.1, 320 aa), DHT67_RS05015 (WP_108850111.1, 302 aa), DHT67_RS09055 (WP_108850674.1, 300 aa), DHT67_RS10600 (WP_108850840.1, 308 aa)
  uridine(32) in tRNA = pseudouridine(32) in tRNA; uridine(746) in 23S rRNA = pseudouridine(746) in 23S rRNA
- MrnC, 23S rRNA maturation mini-RNase III (COG1939; EC 3.1.26.-): DHT67_RS02500 (WP_231939236.1, 125 aa)
Not found in this genome: RlmE (COG0293), RlmF (COG3129), RlmJ (COG2961), RlmL (COG0116), RlmM (COG2933), YhaM (COG3481)
